Pathway: Peptidoglycan biosynthesis - Variibacter gotjawalensis
KEGG pathway vgo00550
Organism: Variibacter gotjawalensis (Prokaryotes > Bacteria > Alphaproteobacteria > Variibacter)
The steps and any description are KEGG's general ones. This genome's genes are matched to them by orthology.
Class: Metabolism > Glycan biosynthesis and metabolism

## Reactions
  UDP-N-acetyl-alpha-D-glucosamine => UDP-N-acetyl-3-(1-carboxyvinyl)-D-glucosamine. Phosphoenolpyruvate + UDP-N-acetyl-alpha-D-glucosamine <=> UDP-N-acetyl-3-(1-carboxyvinyl)-D-glucosamine + Orthophosphate (R00660, EC 2.5.1.7). Catalysed by UDP-N-acetylglucosamine 1-carboxyvinyltransferase: murA (GJW-30_1_00982).
  UDP-N-acetyl-3-(1-carboxyvinyl)-D-glucosamine => UDP-N-acetylmuramate. UDP-N-acetylmuramate + NAD+ <=> UDP-N-acetyl-3-(1-carboxyvinyl)-D-glucosamine + NADH + H+ (R03191, EC 1.3.1.98). Catalysed by UDP-N-acetylmuramate dehydrogenase: murB (GJW-30_1_01846).
  UDP-N-acetylmuramate => UDP-N-acetylmuramoyl-L-alanine. ATP + UDP-N-acetylmuramate + L-Alanine <=> ADP + Orthophosphate + UDP-N-acetylmuramoyl-L-alanine (R03193, EC 6.3.2.8). Catalysed by UDP-N-acetylmuramate--alanine ligase: murC (GJW-30_1_01845).
  UDP-N-acetylmuramoyl-L-alanine => UDP-N-acetylmuramoyl-L-alanyl-D-glutamate. ATP + UDP-N-acetylmuramoyl-L-alanine + D-Glutamate <=> ADP + Orthophosphate + UDP-N-acetylmuramoyl-L-alanyl-D-glutamate (R02783, EC 6.3.2.9). Catalysed by UDP-N-acetylmuramoylalanine--D-glutamate ligase: murD (GJW-30_1_01842).
  UDP-N-acetylmuramoyl-L-alanyl-gamma-D-glutamyl-L-lysine + D-Alanyl-D-alanine => UDPMurNAc(oyl-L-Ala-D-gamma-Glu-L-Lys-D-Ala-D-Ala). ATP + UDP-N-acetylmuramoyl-L-alanyl-gamma-D-glutamyl-L-lysine + D-Alanyl-D-alanine <=> ADP + Orthophosphate + UDPMurNAc(oyl-L-Ala-D-gamma-Glu-L-Lys-D-Ala-D-Ala) (R04573, EC 6.3.2.10). Catalysed by UDP-N-acetylmuramoyl-tripeptide--D-alanyl-D-alanine ligase: murF (GJW-30_1_01840).
  UDPMurNAc(oyl-L-Ala-D-gamma-Glu-L-Lys-D-Ala-D-Ala) + di-trans,poly-cis-Undecaprenyl phosphate => MurAc(oyl-L-Ala-D-gamma-Glu-L-Lys-D-Ala-D-Ala)-diphospho-undecaprenol. UDPMurNAc(oyl-L-Ala-D-gamma-Glu-L-Lys-D-Ala-D-Ala) + di-trans,poly-cis-Undecaprenyl phosphate <=> UMP + MurAc(oyl-L-Ala-D-gamma-Glu-L-Lys-D-Ala-D-Ala)-diphospho-undecaprenol (R05629, EC 2.7.8.13). Catalysed by phospho-N-acetylmuramoyl-pentapeptide-transferase: mraY (GJW-30_1_01841).
  MurAc(oyl-L-Ala-D-gamma-Glu-L-Lys-D-Ala-D-Ala)-diphospho-undecaprenol => Undecaprenyl-diphospho-N-acetylmuramoyl-(N-acetylglucosamine)-L-alanyl-gamma-D-glutamyl-L-lysyl-D-alanyl-D-alanine. MurAc(oyl-L-Ala-D-gamma-Glu-L-Lys-D-Ala-D-Ala)-diphospho-undecaprenol + UDP-N-acetyl-alpha-D-glucosamine <=> Undecaprenyl-diphospho-N-acetylmuramoyl-(N-acetylglucosamine)-L-alanyl-gamma-D-glutamyl-L-lysyl-D-alanyl-D-alanine + UDP (R05662, EC 2.4.1.227). Catalysed by UDP-N-acetylglucosamine--N-acetylmuramyl-(pentapeptide) pyrophosphoryl-undecaprenol N-acetylglucosamine transferase: murG (GJW-30_1_01844).
  UDP-N-acetylmuramoyl-L-alanyl-D-glutamate => UDP-N-acetylmuramoyl-L-alanyl-gamma-D-glutamyl-meso-2,6-diaminopimelate. ATP + UDP-N-acetylmuramoyl-L-alanyl-D-glutamate + meso-2,6-Diaminoheptanedioate <=> ADP + Orthophosphate + UDP-N-acetylmuramoyl-L-alanyl-gamma-D-glutamyl-meso-2,6-diaminopimelate (R02788, EC 6.3.2.13). Catalysed by UDP-N-acetylmuramoyl-L-alanyl-D-glutamate--2,6-diaminopimelate ligase: murE (GJW-30_1_01839).
  UDP-N-acetylmuramoyl-L-alanyl-gamma-D-glutamyl-meso-2,6-diaminopimelate + D-Alanyl-D-alanine => UDP-N-acetylmuramoyl-L-alanyl-D-glutamyl-6-carboxy-L-lysyl-D-alanyl-D-alanine. ATP + UDP-N-acetylmuramoyl-L-alanyl-gamma-D-glutamyl-meso-2,6-diaminopimelate + D-Alanyl-D-alanine <=> ADP + Orthophosphate + UDP-N-acetylmuramoyl-L-alanyl-D-glutamyl-6-carboxy-L-lysyl-D-alanyl-D-alanine (R04617, EC 6.3.2.10). Catalysed by UDP-N-acetylmuramoyl-tripeptide--D-alanyl-D-alanine ligase: murF.
  UDP-N-acetylmuramoyl-L-alanyl-D-glutamyl-6-carboxy-L-lysyl-D-alanyl-D-alanine + di-trans,poly-cis-Undecaprenyl phosphate => Undecaprenyl-diphospho-N-acetylmuramoyl-L-alanyl-D-glutamyl-meso-2,6-diaminopimeloyl-D-alanyl-D-alanine. UDP-N-acetylmuramoyl-L-alanyl-D-glutamyl-6-carboxy-L-lysyl-D-alanyl-D-alanine + di-trans,poly-cis-Undecaprenyl phosphate <=> UMP + Undecaprenyl-diphospho-N-acetylmuramoyl-L-alanyl-D-glutamyl-meso-2,6-diaminopimeloyl-D-alanyl-D-alanine (R05630, EC 2.7.8.13). Catalysed by phospho-N-acetylmuramoyl-pentapeptide-transferase: mraY.
  Undecaprenyl-diphospho-N-acetylmuramoyl-L-alanyl-D-glutamyl-meso-2,6-diaminopimeloyl-D-alanyl-D-alanine => Undecaprenyl-diphospho-N-acetylmuramoyl-(N-acetylglucosamine)-L-alanyl-D-glutamyl-meso-2,6-diaminopimeloyl-D-alanyl-D-alanine. Undecaprenyl-diphospho-N-acetylmuramoyl-L-alanyl-D-glutamyl-meso-2,6-diaminopimeloyl-D-alanyl-D-alanine + UDP-N-acetyl-alpha-D-glucosamine <=> Undecaprenyl-diphospho-N-acetylmuramoyl-(N-acetylglucosamine)-L-alanyl-D-glutamyl-meso-2,6-diaminopimeloyl-D-alanyl-D-alanine + UDP (R05032, EC 2.4.1.227). Catalysed by UDP-N-acetylglucosamine--N-acetylmuramyl-(pentapeptide) pyrophosphoryl-undecaprenol N-acetylglucosamine transferase: murG.
  UDP-N-acetyl-3-(1-carboxyvinyl)-D-glucosamine => UDP-N-acetylmuramate. UDP-N-acetylmuramate + NADP+ <=> UDP-N-acetyl-3-(1-carboxyvinyl)-D-glucosamine + NADPH + H+ (R03192, EC 1.3.1.98). Catalysed by UDP-N-acetylmuramate dehydrogenase: murB.
  D-Alanine <=> D-Alanyl-D-alanine. ATP + 2 D-Alanine <=> ADP + Orthophosphate + D-Alanyl-D-alanine (R01150, EC 6.3.2.4). Catalysed by D-alanine-D-alanine ligase: ddlB (GJW-30_1_01849).
  trans,trans-Farnesyl diphosphate => di-trans,poly-cis-Undecaprenyl diphosphate. trans,trans-Farnesyl diphosphate + 8 Isopentenyl diphosphate <=> di-trans,poly-cis-Undecaprenyl diphosphate + 8 Diphosphate (R06447, EC 2.5.1.31). Catalysed by undecaprenyl diphosphate synthase: uppS (GJW-30_1_02811).
  di-trans,poly-cis-Undecaprenyl diphosphate => di-trans,poly-cis-Undecaprenyl phosphate. di-trans,poly-cis-Undecaprenyl diphosphate + H2O <=> di-trans,poly-cis-Undecaprenyl phosphate + Orthophosphate (R05627, EC 3.6.1.27). Catalysed by undecaprenyl-diphosphatase: uppP (GJW-30_1_02324).

## Other genes on the map
  pbpF_1 (GJW-30_1_01163): penicillin-binding protein 1F [K03814; EC 2.4.99.28]
  pbpG (GJW-30_1_00228): penicillin-binding protein 2D [K05366; EC 2.4.99.28, 3.4.16.4]
  mrcA (GJW-30_1_03419): penicillin-binding protein 1A [K05366; EC 2.4.99.28, 3.4.16.4]
  pbpF_3 (GJW-30_1_03811): penicillin-binding protein 1F [K05366; EC 2.4.99.28, 3.4.16.4]
  pbpF_2 (GJW-30_1_02958): penicillin-binding protein 1F [K05367; EC 2.4.99.28]
  ftsW (GJW-30_1_01843): lipid II flippase FtsW [K03588; EC 2.4.99.28]
  ftsI (GJW-30_1_01838): peptidoglycan synthase FtsI [K03587; EC 3.4.16.4]
  dacA (GJW-30_1_03016): D-alanyl-D-alanine carboxypeptidase DacA precursor [K07258; EC 3.4.16.4]
  dacF_2 (GJW-30_1_03370): D-alanyl-D-alanine carboxypeptidase DacF precursor [K07258; EC 3.4.16.4]
